Transport, Inner Membrane in endosymbiont of Ridgeia piscesae
Subsystem of EMBL GEMs endosymbiont of Ridgeia piscesae, a genome-scale metabolic model of endosymbiont of Ridgeia piscesae. It holds 73 reactions and 21 genes.
The model file names no subsystems; reactions are grouped by the subsystem or pathway that their identifiers have in BiGG, VMH, KEGG or MetaCyc, so a group may be only a fragment of its pathway.

1. 2-Acyl-sn-glycero-3-phosphoethanolamine (n-C14:0) transporter via facilitated diffusion (periplasm)
   2-Acyl-sn-glycero-3-phosphoethanolamine (n-C14:0) [periplasm] => 2-Acyl-sn-glycero-3-phosphoethanolamine (n-C14:0) [cytosol]

2. 2-Acyl-sn-glycero-3-phosphoethanolamine (n-C14:1) transporter via facilitated diffusion (periplasm)
   2-Acyl-sn-glycero-3-phosphoethanolamine (n-C14:1) [periplasm] => 2-Acyl-sn-glycero-3-phosphoethanolamine (n-C14:1) [cytosol]

3. 4-hydroxybenzoaldehyde transport in via proton symport  (periplasm)
   H+ [periplasm] + 4-Hydroxybenzaldehyde [periplasm] => H+ [cytosol] + 4-Hydroxybenzaldehyde [cytosol]

4. 4 hydroxyphenylacetate transport in via proton symport periplasm
   H+ [periplasm] + 4-Hydroxyphenylacetate [periplasm] => H+ [cytosol] + 4-Hydroxyphenylacetate [cytosol]
   Genes: WP_057955956.1

5. Acetate reversible transport via proton symport (periplasm)
   Acetate [periplasm] + H+ [periplasm] <=> Acetate [cytosol] + H+ [cytosol]

6. L-aspartate transport in via proton symport (periplasm)
   L-Aspartate [periplasm] + H+ [periplasm] => L-Aspartate [cytosol] + H+ [cytosol]
   Genes: WP_057956105.1

7. Butanol transport via proton symport (periplasm)
   H+ [periplasm] + Butanol [periplasm] <=> H+ [cytosol] + Butanol [cytosol]

8. Butyrate transport via proton symport, reversible (periplasm)
   Butyrate (n-C4:0) [periplasm] + H+ [periplasm] <=> Butyrate (n-C4:0) [cytosol] + H+ [cytosol]

9. L-Cysteinylglycine (Cys-Gly) transport via ABC system (periplasm)
   ATP [cytosol] + H2O [cytosol] + Cys-Gly [periplasm] => ADP [cytosol] + Cys-Gly [cytosol] + H+ [cytosol] + Phosphate [cytosol]

10. CO2 transporter via diffusion (periplasm)
   CO2 [periplasm] <=> CO2 [cytosol]
   Genes: none (spontaneous)

11. Cobalt transport out via proton antiporter (periplasm)
   Co2+ [cytosol] + H+ [periplasm] + Potassium [periplasm] => H+ [cytosol] + Potassium [cytosol] + Co2+ [periplasm]
   Genes: (WP_006474978.1 and WP_057955175.1 and WP_057955202.1 and WP_057955203.1) or (WP_006474978.1 and WP_057955547.1 and WP_057956907.1 and WP_057956908.1)

12. Ethanol reversible transport via diffusion (periplasm)
   Ethanol [periplasm] <=> Ethanol [cytosol]
   Genes: none (spontaneous)

13. Formaldehyde transport via diffusion (periplasm)
   Formaldehyde [periplasm] <=> Formaldehyde [cytosol]
   Genes: none (spontaneous)

14. Iron (III) transport via ABC system (GTP) (periplasm)
   GTP [cytosol] + H2O [cytosol] + Fe3+ [periplasm] => Fe3+ [cytosol] + GDP [cytosol] + H+ [cytosol] + Phosphate [cytosol]
   Genes: WP_057955796.1

15. Enterochelin transport (secretion)
   Enterochelin [cytosol] + H+ [periplasm] => H+ [cytosol] + Enterochelin [periplasm]

16. D-glucuronate transport via proton symport, reversible (periplasm)
   D-Glucuronate [periplasm] + H+ [periplasm] <=> D-Glucuronate [cytosol] + H+ [cytosol]

17. L-glutamate transport via proton symport, reversible (periplasm)
   L-Glutamate [periplasm] + H+ [periplasm] <=> L-Glutamate [cytosol] + H+ [cytosol]
   Genes: WP_057956105.1

18. Glycerol-3-phosphate : phosphate antiporter (periplasm)
   Phosphate [cytosol] + Glycerol 3-phosphate [periplasm] => Glycerol 3-phosphate [cytosol] + Phosphate [periplasm]

19. Glycerol transport via channel (periplasm)
   Glycerol [cytosol] <=> Glycerol [periplasm]
   Genes: none (spontaneous)

20. Glutathione export via ABC system (cytoplasm to periplasm)
   ATP [cytosol] + Reduced glutathione [cytosol] + H2O [cytosol] => ADP [cytosol] + H+ [cytosol] + Phosphate [cytosol] + Reduced glutathione [periplasm]
   Genes: WP_057956049.1

21. Guanine transport via diffusion (periplasm)
   Guanine [periplasm] <=> Guanine [cytosol]

22. H2O transport via diffusion (periplasm)
   H2O [periplasm] <=> H2O [cytosol]
   Genes: none (spontaneous)

23. Hydrogen transport diffusion (periplasm)
   H2 [periplasm] <=> H2 [cytosol]
   Genes: none (spontaneous)

24. Hypoxanthine transport (periplasm)
   Hypoxanthine [periplasm] <=> Hypoxanthine [cytosol]

25. KDO(2)-lipid IV A transport via ABC system (periplasm)
   ATP [cytosol] + H2O [cytosol] + KDO(2)-lipid IV(A) [cytosol] => ADP [cytosol] + H+ [cytosol] + Phosphate [cytosol] + KDO(2)-lipid IV(A) [periplasm]
   Genes: WP_057955975.1 or WP_057956165.1

26. L-leucine reversible transport via proton symport (periplasm)
   H+ [periplasm] + L-Leucine [periplasm] <=> H+ [cytosol] + L-Leucine [cytosol]

27. Methanol reversible transport via diffusion (periplasm)
   Methanol [periplasm] <=> Methanol [cytosol]
   Genes: none (spontaneous)

28. S-methylmethionine permease (periplasm)
   H+ [periplasm] + S-Methyl-L-methionine [periplasm] => H+ [cytosol] + S-Methyl-L-methionine [cytosol]

29. Nickel transport out via antiport (periplasm)
   Nickel [cytosol] + H+ [periplasm] + Potassium [periplasm] => H+ [cytosol] + Potassium [cytosol] + Nickel [periplasm]
   Genes: (WP_006474978.1 and WP_057955175.1 and WP_057955202.1 and WP_057955203.1) or (WP_006474978.1 and WP_057955547.1 and WP_057956907.1 and WP_057956908.1)

30. Nitrate transport in via proton symport (periplasm)
   H+ [periplasm] + Nitrate [periplasm] => H+ [cytosol] + Nitrate [cytosol]
   Genes: WP_057955032.1

31. Oxalate:Formate antiporter (periplasm)
   Formate [cytosol] + Oxalate [periplasm] <=> Oxalate [cytosol] + Formate [periplasm]

32. Phosphatidate transport via ABC system (n-C12:0, periplasm)
   ATP [cytosol] + H2O [cytosol] + 1,2-didodecanoyl-sn-glycerol 3-phosphate [cytosol] => ADP [cytosol] + H+ [cytosol] + Phosphate [cytosol] + 1,2-didodecanoyl-sn-glycerol 3-phosphate [periplasm]
   Genes: WP_057955975.1 or WP_057956165.1

33. Phosphatidate transport via ABC system (n-C14:0, periplasm)
   ATP [cytosol] + H2O [cytosol] + 1,2-ditetradecanoyl-sn-glycerol 3-phosphate [cytosol] => ADP [cytosol] + H+ [cytosol] + Phosphate [cytosol] + 1,2-ditetradecanoyl-sn-glycerol 3-phosphate [periplasm]
   Genes: WP_057955975.1 or WP_057956165.1

34. Phosphatidate transport via ABC system (n-C14:1, periplasm)
   ATP [cytosol] + H2O [cytosol] + 1,2-ditetradec-7-enoyl-sn-glycerol 3-phosphate [cytosol] => ADP [cytosol] + H+ [cytosol] + Phosphate [cytosol] + 1,2-ditetradec-7-enoyl-sn-glycerol 3-phosphate [periplasm]
   Genes: WP_057955975.1 or WP_057956165.1

35. Phosphatidate transport via ABC system (n-C16:0, periplasm)
   ATP [cytosol] + H2O [cytosol] + 1,2-dihexadecanoyl-sn-glycerol 3-phosphate [cytosol] => ADP [cytosol] + H+ [cytosol] + Phosphate [cytosol] + 1,2-dihexadecanoyl-sn-glycerol 3-phosphate [periplasm]
   Genes: WP_057955975.1 or WP_057956165.1

36. Phosphatidate transport via ABC system (n-C16:1, periplasm)
   ATP [cytosol] + H2O [cytosol] + 1,2-dihexadec-9-enoyl-sn-glycerol 3-phosphate [cytosol] => ADP [cytosol] + H+ [cytosol] + Phosphate [cytosol] + 1,2-dihexadec-9-enoyl-sn-glycerol 3-phosphate [periplasm]
   Genes: WP_057955975.1 or WP_057956165.1

37. Phosphatidate transport via ABC system (n-C18:0, periplasm)
   ATP [cytosol] + H2O [cytosol] + 1,2-dioctadecanoyl-sn-glycerol 3-phosphate [cytosol] => ADP [cytosol] + H+ [cytosol] + Phosphate [cytosol] + 1,2-dioctadecanoyl-sn-glycerol 3-phosphate [periplasm]
   Genes: WP_057955975.1 or WP_057956165.1

38. Phosphatidate transport via ABC system (n-C18:1, periplasm)
   ATP [cytosol] + H2O [cytosol] + 1,2-dioctadec-11-enoyl-sn-glycerol 3-phosphate [cytosol] => ADP [cytosol] + H+ [cytosol] + Phosphate [cytosol] + 1,2-dioctadec-11-enoyl-sn-glycerol 3-phosphate [periplasm]
   Genes: WP_057955975.1 or WP_057956165.1

39. Phenylacetaldehyde reversible transport via proton symport (periplasm)
   H+ [periplasm] + Phenylacetaldehyde [periplasm] <=> H+ [cytosol] + Phenylacetaldehyde [cytosol]

40. Phosphatidylethanolamine transport via ABC system (n-C12:0, periplasm)
   ATP [cytosol] + H2O [cytosol] + Phosphatidylethanolamine (didodecanoyl, n-C12:0) [cytosol] => ADP [cytosol] + H+ [cytosol] + Phosphate [cytosol] + Phosphatidylethanolamine (didodecanoyl, n-C12:0) [periplasm]
   Genes: WP_057955975.1 or WP_057956165.1

41. Phosphatidylethanolamine transport via ABC system (n-C14:0, periplasm)
   ATP [cytosol] + H2O [cytosol] + Phosphatidylethanolamine (ditetradecanoyl, n-C14:0) [cytosol] => ADP [cytosol] + H+ [cytosol] + Phosphate [cytosol] + Phosphatidylethanolamine (ditetradecanoyl, n-C14:0) [periplasm]
   Genes: WP_057955975.1 or WP_057956165.1

42. Phosphatidylethanolamine transport via ABC system (n-C14:1, periplasm)
   ATP [cytosol] + H2O [cytosol] + Phosphatidylethanolamine (ditetradec-7-enoyl, n-C14:1) [cytosol] => ADP [cytosol] + H+ [cytosol] + Phosphate [cytosol] + Phosphatidylethanolamine (ditetradec-7-enoyl, n-C14:1) [periplasm]
   Genes: WP_057955975.1 or WP_057956165.1

43. Phosphatidylethanolamine transport via ABC system (n-C16:0, periplasm)
   ATP [cytosol] + H2O [cytosol] + Phosphatidylethanolamine (dihexadecanoyl, n-C16:0) [cytosol] => ADP [cytosol] + H+ [cytosol] + Phosphate [cytosol] + Phosphatidylethanolamine (dihexadecanoyl, n-C16:0) [periplasm]
   Genes: WP_057955975.1 or WP_057956165.1

44. Phosphatidylethanolamine transport via ABC system (n-C16:1, periplasm)
   ATP [cytosol] + H2O [cytosol] + Phosphatidylethanolamine (dihexadec-9enoyl, n-C16:1) [cytosol] => ADP [cytosol] + H+ [cytosol] + Phosphate [cytosol] + Phosphatidylethanolamine (dihexadec-9enoyl, n-C16:1) [periplasm]
   Genes: WP_057955975.1 or WP_057956165.1

45. Phosphatidylethanolamine transport via ABC system (n-C18:0, periplasm)
   ATP [cytosol] + H2O [cytosol] + Phosphatidylethanolamine (dioctadecanoyl, n-C18:0) [cytosol] => ADP [cytosol] + H+ [cytosol] + Phosphate [cytosol] + Phosphatidylethanolamine (dioctadecanoyl, n-C18:0) [periplasm]
   Genes: WP_057955975.1 or WP_057956165.1

46. Phosphatidylethanolamine transport via ABC system (n-C18:1, periplasm)
   ATP [cytosol] + H2O [cytosol] + Phosphatidylethanolamine (dioctadec-11-enoyl, n-C18:1) [cytosol] => ADP [cytosol] + H+ [cytosol] + Phosphate [cytosol] + Phosphatidylethanolamine (dioctadec-11-enoyl, n-C18:1) [periplasm]
   Genes: WP_057955975.1 or WP_057956165.1

47. Phosphatidylglycerol transport via ABC system (n-C12:0, periplasm)
   ATP [cytosol] + H2O [cytosol] + Phosphatidylglycerol (didodecanoyl, n-C12:0) [cytosol] => ADP [cytosol] + H+ [cytosol] + Phosphate [cytosol] + Phosphatidylglycerol (didodecanoyl, n-C12:0) [periplasm]
   Genes: WP_057955975.1 or WP_057956165.1

48. Phosphatidylglycerol transport via ABC system (n-C14:0, periplasm)
   ATP [cytosol] + H2O [cytosol] + Phosphatidylglycerol (ditetradecanoyl, n-C14:0) [cytosol] => ADP [cytosol] + H+ [cytosol] + Phosphate [cytosol] + Phosphatidylglycerol (ditetradecanoyl, n-C14:0) [periplasm]
   Genes: WP_057955975.1 or WP_057956165.1

49. Phosphatidylglycerol transport via ABC system (n-C14:1, periplasm)
   ATP [cytosol] + H2O [cytosol] + Phosphatidylglycerol (ditetradec-7-enoyl, n-C14:1) [cytosol] => ADP [cytosol] + H+ [cytosol] + Phosphate [cytosol] + Phosphatidylglycerol (ditetradec-7-enoyl, n-C14:1) [periplasm]
   Genes: WP_057955975.1 or WP_057956165.1

50. Phosphatidylglycerol transport via ABC system (n-C16:0, periplasm)
   ATP [cytosol] + H2O [cytosol] + Phosphatidylglycerol (dihexadecanoyl, n-C16:0) [cytosol] => ADP [cytosol] + H+ [cytosol] + Phosphate [cytosol] + Phosphatidylglycerol (dihexadecanoyl, n-C16:0) [periplasm]
   Genes: WP_057955975.1 or WP_057956165.1

51. Phosphatidylglycerol transport via ABC system (n-C16:1, periplasm)
   ATP [cytosol] + H2O [cytosol] + Phosphatidylglycerol (dihexadec-9-enoyl, n-C16:1) [cytosol] => ADP [cytosol] + H+ [cytosol] + Phosphate [cytosol] + Phosphatidylglycerol (dihexadec-9-enoyl, n-C16:1) [periplasm]
   Genes: WP_057955975.1 or WP_057956165.1

52. Phosphatidylglycerol transport via ABC system (n-C18:0, periplasm)
   ATP [cytosol] + H2O [cytosol] + Phosphatidylglycerol (dioctadecanoyl, n-C18:0) [cytosol] => ADP [cytosol] + H+ [cytosol] + Phosphate [cytosol] + Phosphatidylglycerol (dioctadecanoyl, n-C18:0) [periplasm]
   Genes: WP_057955975.1 or WP_057956165.1

53. Phosphatidylglycerol transport via ABC system (n-C18:1, periplasm)
   ATP [cytosol] + H2O [cytosol] + Phosphatidylglycerol (dioctadec-11-enoyl, n-C18:1) [cytosol] => ADP [cytosol] + H+ [cytosol] + Phosphate [cytosol] + Phosphatidylglycerol (dioctadec-11-enoyl, n-C18:1) [periplasm]
   Genes: WP_057955975.1 or WP_057956165.1

54. Phosphatidylglycerophosphate transport via ABC system (n-C12:0, periplasm)
   ATP [cytosol] + H2O [cytosol] + Phosphatidylglycerophosphate (didodecanoyl, n-C12:0) [cytosol] => ADP [cytosol] + H+ [cytosol] + Phosphate [cytosol] + Phosphatidylglycerophosphate (didodecanoyl, n-C12:0) [periplasm]
   Genes: WP_057955975.1 or WP_057956165.1

55. Phosphatidylglycerophosphate transport via ABC system (n-C14:0, periplasm)
   ATP [cytosol] + H2O [cytosol] + Phosphatidylglycerophosphate (ditetradecanoyl, n-C14:0) [cytosol] => ADP [cytosol] + H+ [cytosol] + Phosphate [cytosol] + Phosphatidylglycerophosphate (ditetradecanoyl, n-C14:0) [periplasm]
   Genes: WP_057955975.1 or WP_057956165.1

56. Phosphatidylglycerophosphate transport via ABC system (n-C14:1, periplasm)
   ATP [cytosol] + H2O [cytosol] + Phosphatidylglycerophosphate (ditetradec-7-enoyl, n-C14:1) [cytosol] => ADP [cytosol] + H+ [cytosol] + Phosphate [cytosol] + Phosphatidylglycerophosphate (ditetradec-7-enoyl, n-C14:1) [periplasm]
   Genes: WP_057955975.1 or WP_057956165.1

57. Phosphatidylglycerophosphate transport via ABC system (n-C16:0, periplasm)
   ATP [cytosol] + H2O [cytosol] + Phosphatidylglycerophosphate (dihexadecanoyl, n-C16:0) [cytosol] => ADP [cytosol] + H+ [cytosol] + Phosphate [cytosol] + Phosphatidylglycerophosphate (dihexadecanoyl, n-C16:0) [periplasm]
   Genes: WP_057955975.1 or WP_057956165.1

58. Phosphatidylglycerophosphate transport via ABC system (n-C16:1, periplasm)
   ATP [cytosol] + H2O [cytosol] + Phosphatidylglycerophosphate (dihexadec-9-enoyl, n-C16:1) [cytosol] => ADP [cytosol] + H+ [cytosol] + Phosphate [cytosol] + Phosphatidylglycerophosphate (dihexadec-9-enoyl, n-C16:1) [periplasm]
   Genes: WP_057955975.1 or WP_057956165.1

59. Phosphatidylglycerophosphate transport via ABC system (n-C18:0, periplasm)
   ATP [cytosol] + H2O [cytosol] + Phosphatidylglycerophosphate (dioctadecanoyl, n-C18:0) [cytosol] => ADP [cytosol] + H+ [cytosol] + Phosphate [cytosol] + Phosphatidylglycerophosphate (dioctadecanoyl, n-C18:0) [periplasm]
   Genes: WP_057955975.1 or WP_057956165.1

60. Phosphatidylglycerophosphate transport via ABC system (n-C18:1, periplasm)
   ATP [cytosol] + H2O [cytosol] + Phosphatidylglycerophosphate (dioctadec-11-enoyl, n-C18:1) [cytosol] => ADP [cytosol] + H+ [cytosol] + Phosphate [cytosol] + Phosphatidylglycerophosphate (dioctadec-11-enoyl, n-C18:1) [periplasm]
   Genes: WP_057955975.1 or WP_057956165.1

61. Protoheme transport via ABC system (periplasm), EC 3.6.3.41
   ATP [cytosol] + H2O [cytosol] + Protoheme [cytosol] => ADP [cytosol] + H+ [cytosol] + Phosphate [cytosol] + Protoheme [periplasm]
   Genes: WP_005959821.1 and WP_057956874.1 and WP_057956876.1

62. Inorganic diphosphatase (one proton translocation) (periplasm), EC 3.6.1.1
   H2O [cytosol] + Diphosphate [cytosol] => 2 Phosphate [cytosol] + H+ [periplasm]
   Genes: WP_082626937.1

63. Na+/Propionate symporter (periplasm)
   Sodium [periplasm] + Propionate (n-C3:0) [periplasm] => Sodium [cytosol] + Propionate (n-C3:0) [cytosol]
   Genes: WP_057955263.1

64. 3-phenylpropionate transport via proton symport, reversible (periplasm)
   H+ [periplasm] + Phenylpropanoate [periplasm] <=> H+ [cytosol] + Phenylpropanoate [cytosol]
   Genes: WP_057955568.1

65. L-Prolinylglycine (Pro-Gly) transport via ABC system (periplasm)
   ATP [cytosol] + H2O [cytosol] + L-Prolinylglycine [periplasm] => ADP [cytosol] + H+ [cytosol] + Phosphate [cytosol] + L-Prolinylglycine [cytosol]

66. L-proline reversible transport via proton symport (periplasm)
   H+ [periplasm] + L-Proline [periplasm] <=> H+ [cytosol] + L-Proline [cytosol]

67. Na+/Proline-L symporter (periplasm)
   Sodium [periplasm] + L-Proline [periplasm] => Sodium [cytosol] + L-Proline [cytosol]
   Genes: WP_057955263.1

68. Putrescine transport via ABC system (periplasm), EC 3.6.3.31
   ATP [cytosol] + H2O [cytosol] + Putrescine [periplasm] => ADP [cytosol] + H+ [cytosol] + Phosphate [cytosol] + Putrescine [cytosol]
   Genes: WP_057956491.1

69. Pyruvate reversible transport via proton symport (periplasm)
   H+ [periplasm] + Pyruvate [periplasm] <=> H+ [cytosol] + Pyruvate [cytosol]

70. Toluene transport via diffusion
   Toluene [periplasm] <=> Toluene [cytosol]

71. Zinc transport out via antiport (periplasm)
   Zinc [cytosol] + H+ [periplasm] + Potassium [periplasm] => H+ [cytosol] + Potassium [cytosol] + Zinc [periplasm]
   Genes: (WP_006474978.1 and WP_057955175.1 and WP_057955202.1 and WP_057955203.1) or (WP_006474978.1 and WP_057955547.1 and WP_057956907.1 and WP_057956908.1)

72. Iron (II) transport via ABC system (GTP) (periplasm)
   GTP [cytosol] + H2O [cytosol] + Fe2+ [periplasm] => Fe2+ [cytosol] + GDP [cytosol] + H+ [cytosol] + Phosphate [cytosol]
   Genes: WP_057955796.1

73. Iron(II) transport out via antiport (periplasm)
   Fe2+ [cytosol] + H+ [periplasm] + Potassium [periplasm] => H+ [cytosol] + Potassium [cytosol] + Fe2+ [periplasm]
   Genes: (WP_006474978.1 and WP_057955175.1 and WP_057955202.1 and WP_057955203.1) or (WP_006474978.1 and WP_057955547.1 and WP_057956907.1 and WP_057956908.1)

Genes: WP_057955956.1, WP_057956105.1, WP_006474978.1, WP_057955175.1, WP_057955202.1, WP_057955203.1, WP_057955547.1, WP_057956907.1, WP_057956908.1, WP_057955796.1, WP_057956049.1, WP_057955975.1, WP_057956165.1, WP_057955032.1, WP_005959821.1, WP_057956874.1, WP_057956876.1, WP_082626937.1, WP_057955263.1, WP_057955568.1, WP_057956491.1